One subsystem of EMBL GEMs Perlucidibaca piscinae DSM 21586, a genome-scale metabolic model of Perlucidibaca piscinae DSM 21586: 3 reactions and 2 genes.
The model file names no subsystems; reactions are grouped by the subsystem or pathway that their identifiers have in BiGG, VMH, KEGG or MetaCyc, so a group may be only a fragment of its pathway.

1. Aldehyde dehydrogenase  propanal  NAD
   H2O + NAD+ + Propanal -> 2 H+ + NADH + Propionate (n-C3:0)  (cytosol)
   Genes: WP_022955499.1

2. Glyoxalate carboligase, EC 4.1.1.47
   2 Glyoxylate + H+ -> CO2 + 2 Hydroxy 3 oxopropanoate  (cytosol)

3. 2 hydroxy 3 oxopropionate reductase  NAD, EC 1.1.1, 1.1.1.60
   (R)-Glycerate + NAD+ <-> H+ + NADH + 2 Hydroxy 3 oxopropanoate  (cytosol)
   Genes: WP_022956566.1

Subsystem: Carbohydrates and related molecules